Methane metabolism - Tannerella forsythia
KEGG pathway tfo00680
Organism: Tannerella forsythia (Prokaryotes > Bacteria > Bacteroidota > Tannerella)
Derived from the reference map by orthology, which does not show that the pathway is active here.
Class: Metabolism > Energy metabolism

Serine biosynthesis, glycerate-3P => serine (module M00020, partly present)
1. 3-Phospho-D-glycerate => 3-Phosphonooxypyruvate. 3-Phospho-D-glycerate + NAD+ <=> 3-Phosphonooxypyruvate + NADH + H+ (R01513, EC 1.1.1.95). Catalysed by D-3-phosphoglycerate dehydrogenase / 2-oxoglutarate reductase: BFO_0195.
2. 3-Phosphonooxypyruvate => O-Phospho-L-serine. O-Phospho-L-serine + 2-Oxoglutarate <=> 3-Phosphonooxypyruvate + L-Glutamate (R04173, EC 2.6.1.52). Catalysed by phosphoserine aminotransferase: serC (BFO_0193).
3. O-Phospho-L-serine => L-Serine. Reaction R00582. No gene is listed for this step.

Formaldehyde assimilation, ribulose monophosphate pathway (module M00345, partly present)
1. D-Ribulose 5-phosphate + Formaldehyde => D-arabino-Hex-3-ulose 6-phosphate. Reaction R05338. No gene is listed for this step.
2. D-arabino-Hex-3-ulose 6-phosphate => D-Fructose 6-phosphate. Reaction R05339. No gene is listed for this step.
3. D-Fructose 6-phosphate => D-Fructose 1,6-bisphosphate. ATP + D-Fructose 6-phosphate <=> ADP + D-Fructose 1,6-bisphosphate (R00756, EC 2.7.1.11). Catalysed by 6-phosphofructokinase 1: pfkA (BFO_1157); ATP-dependent phosphofructokinase / diphosphate-dependent phosphofructokinase: BFO_1095.
4. D-Fructose 1,6-bisphosphate <=> D-Glyceraldehyde 3-phosphate. D-Fructose 1,6-bisphosphate <=> Glycerone phosphate + D-Glyceraldehyde 3-phosphate (R01068, EC 4.1.2.13). Catalysed by fructose-bisphosphate aldolase, class II: fba (BFO_3329).

Further reactions
Glycine => L-Serine. 5,10-Methylenetetrahydrofolate + Glycine + H2O <=> Tetrahydrofolate + L-Serine (R00945, EC 2.1.2.1). Catalysed by glycine hydroxymethyltransferase: glyA (BFO_1924).
2-Phospho-D-glycerate <=> Phosphoenolpyruvate. 2-Phospho-D-glycerate <=> Phosphoenolpyruvate + H2O (R00658, EC 4.2.1.11). Catalysed by enolase 1/2/3: eno (BFO_2068).
Oxaloacetate => (S)-Malate. (S)-Malate + NAD+ <=> Oxaloacetate + NADH + H+ (R00342, EC 1.1.1.37). Catalysed by malate dehydrogenase: BFO_0515.
Acetate <=> Acetyl phosphate. ATP + Acetate <=> ADP + Acetyl phosphate (R00315, EC 2.7.2.1). Catalysed by acetate kinase: ackA (BFO_1345).
Acetyl phosphate <=> Acetyl-CoA. Acetyl-CoA + Orthophosphate <=> CoA + Acetyl phosphate (R00230, EC 2.3.1.8). Catalysed by phosphate acetyltransferase: pta (BFO_1346).
Acetate <=> Acetyl-CoA. ATP + Acetate + CoA <=> AMP + Diphosphate + Acetyl-CoA (R00235, EC 6.2.1.1). Catalysed by acetyl-CoA synthetase: BFO_0175.
(2R)-3-Sulfolactate => 3-Sulfopyruvate. (2R)-3-Sulfolactate + NAD+ <=> 3-Sulfopyruvate + NADH + H+ (R07136, EC 1.1.1.37). Catalysed by malate dehydrogenase: BFO_0515.
L-Serine => 5,10-Methylenetetrahydromethanopterin. L-Serine + 5,6,7,8-Tetrahydromethanopterin <=> 5,10-Methylenetetrahydromethanopterin + Glycine + H2O (R09099, EC 2.1.2.1). Catalysed by glycine hydroxymethyltransferase: glyA.
2-Phospho-D-glycerate <=> 3-Phospho-D-glycerate (R01518, EC 5.4.2.12). Catalysed by 2,3-bisphosphoglycerate-independent phosphoglycerate mutase: gpmI (BFO_0709); 2,3-bisphosphoglycerate-independent phosphoglycerate mutase: BFO_3154.
